Clusters of the STRING functional association network
Organism: Aquidulcibacter paucihalophilus

Mixed, incl. SpoU rRNA Methylase family, and Serine aminopeptidase, S33: GCA_002105465_02857; GCA_002105465_02858; GCA_002105465_02859; GCA_002105465_02860; GCA_002105465_02861
Mostly uncharacterized, incl. Protein insertion into membrane, and DNA repair: GCA_002105465_00159; GCA_002105465_00267; GCA_002105465_00276; GCA_002105465_00479; GCA_002105465_00553; GCA_002105465_00666; GCA_002105465_00667; GCA_002105465_01093; GCA_002105465_01161; GCA_002105465_01317; GCA_002105465_01373; GCA_002105465_01374; GCA_002105465_01405; GCA_002105465_01406; GCA_002105465_01407; GCA_002105465_01428; GCA_002105465_01429; GCA_002105465_01430; GCA_002105465_01431; GCA_002105465_01432; GCA_002105465_01433; GCA_002105465_01485; GCA_002105465_01528; GCA_002105465_01551; GCA_002105465_01591; GCA_002105465_01945; GCA_002105465_02188; GCA_002105465_02189; GCA_002105465_02192; GCA_002105465_02329; GCA_002105465_02330; GCA_002105465_02332; GCA_002105465_02335; GCA_002105465_02356; GCA_002105465_02357; GCA_002105465_02724; GCA_002105465_02725; GCA_002105465_02726; GCA_002105465_02838; GCA_002105465_02945; GCA_002105465_03212; GCA_002105465_03270; GCA_002105465_03433; GCA_002105465_03443; GCA_002105465_03458; GCA_002105465_03469; GCA_002105465_03470
Mixed, incl. Protein insertion into membrane, and DSBA-like thioredoxin domain: GCA_002105465_00267; GCA_002105465_00276; GCA_002105465_00479; GCA_002105465_00553; GCA_002105465_01093; GCA_002105465_01161; GCA_002105465_01317; GCA_002105465_01373; GCA_002105465_01374; GCA_002105465_01405; GCA_002105465_01406; GCA_002105465_01407; GCA_002105465_01428; GCA_002105465_01429; GCA_002105465_01430; GCA_002105465_01431; GCA_002105465_01432; GCA_002105465_01433; GCA_002105465_01485; GCA_002105465_01591; GCA_002105465_01945; GCA_002105465_02188; GCA_002105465_02189; GCA_002105465_02192; GCA_002105465_02335; GCA_002105465_02357; GCA_002105465_02724; GCA_002105465_02725; GCA_002105465_02726; GCA_002105465_02838; GCA_002105465_03212; GCA_002105465_03270; GCA_002105465_03433; GCA_002105465_03443; GCA_002105465_03458
Mixed, incl. Protein insertion into membrane, and DSBA-like thioredoxin domain: GCA_002105465_00267; GCA_002105465_00276; GCA_002105465_00479; GCA_002105465_00553; GCA_002105465_01093; GCA_002105465_01161; GCA_002105465_01317; GCA_002105465_01373; GCA_002105465_01374; GCA_002105465_01405; GCA_002105465_01406; GCA_002105465_01407; GCA_002105465_01485; GCA_002105465_01591; GCA_002105465_01945; GCA_002105465_02188; GCA_002105465_02189; GCA_002105465_02192; GCA_002105465_02335; GCA_002105465_02357; GCA_002105465_02724; GCA_002105465_02725; GCA_002105465_02726; GCA_002105465_02838; GCA_002105465_03212; GCA_002105465_03270; GCA_002105465_03433; GCA_002105465_03443; GCA_002105465_03458
Mixed, incl. Protein insertion into membrane, and Cobaltochelatase activity: GCA_002105465_00267; GCA_002105465_00276; GCA_002105465_00479; GCA_002105465_00553; GCA_002105465_01093; GCA_002105465_01161; GCA_002105465_01317; GCA_002105465_01373; GCA_002105465_01374; GCA_002105465_01405; GCA_002105465_01406; GCA_002105465_01407; GCA_002105465_01485; GCA_002105465_01591; GCA_002105465_01945; GCA_002105465_02335; GCA_002105465_02357; GCA_002105465_02838; GCA_002105465_03212; GCA_002105465_03270; GCA_002105465_03433; GCA_002105465_03443; GCA_002105465_03458
Mixed, incl. Protein insertion into membrane, and PD-(D/E)XK nuclease superfamily: GCA_002105465_00267; GCA_002105465_00276; GCA_002105465_00479; GCA_002105465_00553; GCA_002105465_01161; GCA_002105465_01317; GCA_002105465_01373; GCA_002105465_01374; GCA_002105465_01405; GCA_002105465_01406; GCA_002105465_01407; GCA_002105465_01591; GCA_002105465_02335; GCA_002105465_02357; GCA_002105465_03212; GCA_002105465_03270; GCA_002105465_03458
Mixed, incl. Protein insertion into membrane, and PD-(D/E)XK nuclease superfamily: GCA_002105465_00267; GCA_002105465_00479; GCA_002105465_00553; GCA_002105465_01161; GCA_002105465_01317; GCA_002105465_01373; GCA_002105465_01374; GCA_002105465_02335; GCA_002105465_02357; GCA_002105465_03212; GCA_002105465_03270; GCA_002105465_03458
PD-(D/E)XK nuclease superfamily, and dephospho-CoA kinase activity: GCA_002105465_00267; GCA_002105465_00479; GCA_002105465_01373; GCA_002105465_01374; GCA_002105465_03270
Mixed, incl. Cobaltochelatase activity, and Alanine racemase, N-terminal domain: GCA_002105465_01093; GCA_002105465_01485; GCA_002105465_01945; GCA_002105465_02838; GCA_002105465_03433; GCA_002105465_03443
DSBA-like thioredoxin domain, and Exopolysaccharide synthesis, ExoD: GCA_002105465_02188; GCA_002105465_02189; GCA_002105465_02192; GCA_002105465_02724; GCA_002105465_02725; GCA_002105465_02726
Mixed, incl. AAA domain, and Transporter associated domain: GCA_002105465_01429; GCA_002105465_01430; GCA_002105465_01431; GCA_002105465_01432; GCA_002105465_01433
Mixed, incl. Recombinational repair, and Toxin metabolic process: GCA_002105465_00159; GCA_002105465_02329; GCA_002105465_02330; GCA_002105465_02332; GCA_002105465_02356; GCA_002105465_02945
Mixed, incl. Liposaccharide metabolic process, and Inositol phosphate phosphatase activity: GCA_002105465_00212; GCA_002105465_01602; GCA_002105465_01608; GCA_002105465_01785; GCA_002105465_01856; GCA_002105465_01898; GCA_002105465_01899; GCA_002105465_01968; GCA_002105465_01969; GCA_002105465_01970; GCA_002105465_01971; GCA_002105465_02424; GCA_002105465_02425; GCA_002105465_02426; GCA_002105465_02427; GCA_002105465_02807; GCA_002105465_02808; GCA_002105465_02809; GCA_002105465_03160; GCA_002105465_03206; GCA_002105465_03207; GCA_002105465_03208; GCA_002105465_03209; GCA_002105465_03210; GCA_002105465_03390; GCA_002105465_03391
Mixed, incl. Glycolipid metabolic process, and Lipopolysaccharide biosynthesis: GCA_002105465_01608; GCA_002105465_01785; GCA_002105465_02424; GCA_002105465_02425; GCA_002105465_02426; GCA_002105465_02427; GCA_002105465_02807; GCA_002105465_02808; GCA_002105465_02809; GCA_002105465_03160; GCA_002105465_03206; GCA_002105465_03207; GCA_002105465_03208; GCA_002105465_03209; GCA_002105465_03210; GCA_002105465_03390; GCA_002105465_03391
Glycolipid metabolic process, and Lipopolysaccharide biosynthesis: GCA_002105465_01608; GCA_002105465_01785; GCA_002105465_02424; GCA_002105465_02425; GCA_002105465_02426; GCA_002105465_02427; GCA_002105465_03160; GCA_002105465_03206; GCA_002105465_03207; GCA_002105465_03208; GCA_002105465_03209; GCA_002105465_03210
Lipopolysaccharide biosynthesis, and Glycolipid metabolic process: GCA_002105465_01785; GCA_002105465_02424; GCA_002105465_02425; GCA_002105465_02426; GCA_002105465_02427; GCA_002105465_03160
Mixed, incl. mRNA processing, and Peptidase S24-like: GCA_002105465_02813; GCA_002105465_03459; GCA_002105465_03460; GCA_002105465_03461; GCA_002105465_03462
Lipid A biosynthesis: GCA_002105465_01608; GCA_002105465_03206; GCA_002105465_03207; GCA_002105465_03208; GCA_002105465_03209; GCA_002105465_03210
Lipopolysaccharide transport, and ATP-binding cassette (ABC) transporter complex: GCA_002105465_02807; GCA_002105465_02808; GCA_002105465_02809; GCA_002105465_03390; GCA_002105465_03391
Inositol phosphate phosphatase activity, and PmbA/TldA metallopeptidase domain 1: GCA_002105465_01602; GCA_002105465_01856; GCA_002105465_01968; GCA_002105465_01969; GCA_002105465_01970; GCA_002105465_01971
Mostly uncharacterized, incl. NAD biosynthetic process, and Response to temperature stimulus: GCA_002105465_00160; GCA_002105465_00161; GCA_002105465_00162; GCA_002105465_00259; GCA_002105465_00261; GCA_002105465_00262; GCA_002105465_00601; GCA_002105465_00604; GCA_002105465_00605; GCA_002105465_00779; GCA_002105465_00886; GCA_002105465_00888; GCA_002105465_00950; GCA_002105465_00951; GCA_002105465_00952; GCA_002105465_00953; GCA_002105465_00954; GCA_002105465_00955; GCA_002105465_00956; GCA_002105465_00957; GCA_002105465_00958; GCA_002105465_00959; GCA_002105465_01012; GCA_002105465_01013; GCA_002105465_01014; GCA_002105465_01034; GCA_002105465_01057; GCA_002105465_01145; GCA_002105465_01257; GCA_002105465_01258; GCA_002105465_01615; GCA_002105465_01616; GCA_002105465_01617; GCA_002105465_01618; GCA_002105465_01619; GCA_002105465_01620; GCA_002105465_01621; GCA_002105465_01622; GCA_002105465_01783; GCA_002105465_01844; GCA_002105465_01847; GCA_002105465_01848; GCA_002105465_01878; GCA_002105465_01989; GCA_002105465_02593; GCA_002105465_02594; GCA_002105465_02795; GCA_002105465_02832; GCA_002105465_02833; GCA_002105465_02835; GCA_002105465_02865; GCA_002105465_02866; GCA_002105465_02894; GCA_002105465_03292; GCA_002105465_03293; GCA_002105465_03294
Mostly uncharacterized, incl. NAD biosynthetic process, and Response to temperature stimulus: GCA_002105465_00259; GCA_002105465_00261; GCA_002105465_00262; GCA_002105465_00601; GCA_002105465_00604; GCA_002105465_00605; GCA_002105465_00779; GCA_002105465_00886; GCA_002105465_00888; GCA_002105465_00950; GCA_002105465_00951; GCA_002105465_00952; GCA_002105465_00953; GCA_002105465_00954; GCA_002105465_00955; GCA_002105465_00956; GCA_002105465_00957; GCA_002105465_00958; GCA_002105465_00959; GCA_002105465_01012; GCA_002105465_01013; GCA_002105465_01014; GCA_002105465_01034; GCA_002105465_01057; GCA_002105465_01145; GCA_002105465_01257; GCA_002105465_01258; GCA_002105465_01615; GCA_002105465_01616; GCA_002105465_01617; GCA_002105465_01618; GCA_002105465_01619; GCA_002105465_01620; GCA_002105465_01783; GCA_002105465_01844; GCA_002105465_01847; GCA_002105465_01848; GCA_002105465_01878; GCA_002105465_01989; GCA_002105465_02795; GCA_002105465_02832; GCA_002105465_02833; GCA_002105465_02835; GCA_002105465_02865; GCA_002105465_02866; GCA_002105465_02894; GCA_002105465_03292; GCA_002105465_03293; GCA_002105465_03294
Mostly uncharacterized, incl. Response to temperature stimulus, and Suppression of phagosomal maturation: GCA_002105465_00259; GCA_002105465_00261; GCA_002105465_00262; GCA_002105465_00601; GCA_002105465_00604; GCA_002105465_00605; GCA_002105465_00779; GCA_002105465_00886; GCA_002105465_00888; GCA_002105465_01012; GCA_002105465_01013; GCA_002105465_01014; GCA_002105465_01034; GCA_002105465_01057; GCA_002105465_01145; GCA_002105465_01257; GCA_002105465_01258; GCA_002105465_01615; GCA_002105465_01616; GCA_002105465_01617; GCA_002105465_01618; GCA_002105465_01619; GCA_002105465_01620; GCA_002105465_01783; GCA_002105465_01844; GCA_002105465_01847; GCA_002105465_01848; GCA_002105465_01878; GCA_002105465_01989; GCA_002105465_02795; GCA_002105465_02832; GCA_002105465_02833; GCA_002105465_02835; GCA_002105465_02865; GCA_002105465_02866; GCA_002105465_02894; GCA_002105465_03292; GCA_002105465_03293; GCA_002105465_03294
Mostly uncharacterized, incl. Response to temperature stimulus, and Biological process involved in symbiotic interaction: GCA_002105465_00259; GCA_002105465_00261; GCA_002105465_00262; GCA_002105465_00601; GCA_002105465_00604; GCA_002105465_00605; GCA_002105465_00779; GCA_002105465_00886; GCA_002105465_00888; GCA_002105465_01034; GCA_002105465_01057; GCA_002105465_01145; GCA_002105465_01257; GCA_002105465_01258; GCA_002105465_01615; GCA_002105465_01616; GCA_002105465_01617; GCA_002105465_01618; GCA_002105465_01619; GCA_002105465_01620; GCA_002105465_01844; GCA_002105465_01847; GCA_002105465_01848; GCA_002105465_01878; GCA_002105465_01989; GCA_002105465_02795; GCA_002105465_02832; GCA_002105465_02833; GCA_002105465_02835; GCA_002105465_02865; GCA_002105465_02866; GCA_002105465_02894
Mostly uncharacterized, incl. Response to temperature stimulus, and Modulation by Mtb of host immune system: GCA_002105465_00259; GCA_002105465_00261; GCA_002105465_00262; GCA_002105465_00604; GCA_002105465_00605; GCA_002105465_00779; GCA_002105465_01057; GCA_002105465_01257; GCA_002105465_01258; GCA_002105465_01878; GCA_002105465_01989; GCA_002105465_02795; GCA_002105465_02835; GCA_002105465_02865; GCA_002105465_02866; GCA_002105465_02894
Mixed, incl. Bacterial regulatory protein, Fis family, and Helix_turn_helix multiple antibiotic resistance protein: GCA_002105465_00259; GCA_002105465_00779; GCA_002105465_01057; GCA_002105465_01257; GCA_002105465_01258; GCA_002105465_01878; GCA_002105465_01989; GCA_002105465_02865; GCA_002105465_02866; GCA_002105465_02894
Mixed, incl. Bacterial regulatory protein, Fis family, and Phosphorelay sensor kinase activity: GCA_002105465_00259; GCA_002105465_01257; GCA_002105465_01258; GCA_002105465_01878; GCA_002105465_02894
Mixed, incl. Modulation by Mtb of host immune system, and Response to temperature stimulus: GCA_002105465_00261; GCA_002105465_00262; GCA_002105465_00604; GCA_002105465_00605; GCA_002105465_02835
Mostly uncharacterized, incl. Peptidyl-serine acetylation, and Manganese ion binding: GCA_002105465_00601; GCA_002105465_00886; GCA_002105465_00888; GCA_002105465_01034; GCA_002105465_01145; GCA_002105465_01615; GCA_002105465_01616; GCA_002105465_01617; GCA_002105465_01618; GCA_002105465_01619; GCA_002105465_01620; GCA_002105465_01844; GCA_002105465_01847; GCA_002105465_01848
Mixed, incl. beta-Lactam resistance: GCA_002105465_00601; GCA_002105465_00886; GCA_002105465_00888; GCA_002105465_01034; GCA_002105465_01145
